Chlorocyclohexane and chlorobenzene degradation - Sinomonas cyclohexanicum
KEGG pathway ccyc00361
Organism: Sinomonas cyclohexanicum (Prokaryotes > Bacteria > Actinomycetota > Sinomonas)
Derived from the reference map by orthology, which does not show that the pathway is active here.
Class: Metabolism > Xenobiotics biodegradation and metabolism

Reactions:
- Benzene => Phenol. Benzene + Oxygen + NADH + H+ <=> Phenol + NAD+ + H2O (R10042, EC 1.14.13.244). Catalysed by phenol/toluene 2-monooxygenase (NADH) P5/A5: mphP (SCMU_04650).
- Phenol => Catechol. Phenol + Oxygen + NADH + H+ <=> Catechol + NAD+ + H2O (R10043, EC 1.14.13.244). Catalysed by phenol/toluene 2-monooxygenase (NADH) P5/A5: mphP.
- 2-Chloromaleylacetate => 2-Maleylacetate. 2-Chloromaleylacetate + NADH <=> 2-Maleylacetate + NAD+ + Cl- (R05355, EC 1.3.1.32). Catalysed by maleylacetate reductase: SCMU_34850.
- Benzene-1,2,4-triol => 2-Maleylacetate. Benzene-1,2,4-triol + Oxygen <=> 2-Maleylacetate (R03891, EC 1.13.11.37). Catalysed by hydroxyquinol 1,2-dioxygenase: SCMU_34860.
- 2,5-Dichloro-carboxymethylenebut-2-en-4-olide => 2,5-Dichloro-4-oxohex-2-enedioate. 2,5-Dichloro-carboxymethylenebut-2-en-4-olide + H2O <=> 2,5-Dichloro-4-oxohex-2-enedioate (R06835, EC 3.1.1.45). Catalysed by carboxymethylenebutenolidase: SCMU_08220.
- 2,5-Dichloro-4-oxohex-2-enedioate => 2-Chloro-3-oxoadipate. 2,5-Dichloro-4-oxohex-2-enedioate + 2 NADH + 2 H+ <=> 2-Chloro-3-oxoadipate + Hydrochloric acid + 2 NAD+ (R06848, EC 1.3.1.32). Catalysed by maleylacetate reductase: SCMU_34850.
- cis-2-Chloro-4-carboxymethylenebut-2-en-1,4-olide => 2-Chloromaleylacetate. cis-2-Chloro-4-carboxymethylenebut-2-en-1,4-olide + H2O <=> 2-Chloromaleylacetate (R05511, EC 3.1.1.45). Catalysed by carboxymethylenebutenolidase: SCMU_08220.
- trans-4-Carboxymethylenebut-2-en-4-olide => 2-Maleylacetate. trans-4-Carboxymethylenebut-2-en-4-olide + H2O <=> 2-Maleylacetate (R06838, EC 3.1.1.45). Catalysed by carboxymethylenebutenolidase: SCMU_08220.
- 2,4-Dichlorophenol => 3,5-Dichlorocatechol. 2,4-Dichlorophenol + Oxygen + NADPH + H+ <=> 3,5-Dichlorocatechol + NADP+ + H2O (R03997, EC 1.14.13.20). Catalysed by 2,4-dichlorophenol 6-monooxygenase: SCMU_34840.
- 4-Chlorophenol => 4-Chlorocatechol. 4-Chlorophenol + Oxygen + NADPH + H+ <=> 4-Chlorocatechol + NADP+ + H2O (R05441, EC 1.14.13.20). Catalysed by 2,4-dichlorophenol 6-monooxygenase: SCMU_34840.
- 4-Chlorocatechol => 3-Chloro-cis,cis-muconate. 4-Chlorocatechol + Oxygen <=> 3-Chloro-cis,cis-muconate (R04258, EC 1.13.11.1). Catalysed by catechol 1,2-dioxygenase: catA (SCMU_25400).
- cis-4-Carboxymethylenebut-2-en-4-olide => 2-Maleylacetate. cis-4-Carboxymethylenebut-2-en-4-olide + H2O <=> 2-Maleylacetate (R03893, EC 3.1.1.45). Catalysed by carboxymethylenebutenolidase: SCMU_08220.
- Protoanemonin => cis-Acetylacrylate. Protoanemonin + H2O <=> cis-Acetylacrylate (R05510, EC 3.1.1.45). Catalysed by carboxymethylenebutenolidase: SCMU_08220.
- Tetrachlorocatechol => Tetrachloro-cis,cis-muconate. Tetrachlorocatechol + Oxygen <=> Tetrachloro-cis,cis-muconate (R09134, EC 1.13.11.1). Catalysed by catechol 1,2-dioxygenase: catA.
- 2,3,5-Trichlorodienelactone => 2,3,5-Trichloromaleylacetate. 2,3,5-Trichlorodienelactone + H2O <=> 2,3,5-Trichloromaleylacetate (R09136, EC 3.1.1.45). Catalysed by carboxymethylenebutenolidase: SCMU_08220.
- 2,3,5-Trichloromaleylacetate => 2,4-Dichloro-3-oxoadipate. 2,3,5-Trichloromaleylacetate + 2 NADH + 2 H+ <=> 2,4-Dichloro-3-oxoadipate + 2 NAD+ + Hydrochloric acid (R09137, EC 1.3.1.32). Catalysed by maleylacetate reductase: SCMU_34850.
- 2,3,5-Trichloromaleylacetate => 2,4-Dichloro-3-oxoadipate. 2,3,5-Trichloromaleylacetate + 2 NADPH + 2 H+ <=> 2,4-Dichloro-3-oxoadipate + 2 NADP+ + Hydrochloric acid (R09138, EC 1.3.1.32). Catalysed by maleylacetate reductase: SCMU_34850.
